# Amino acid metabolism > biosynthesis > glutamate family > histidine > bifunctional phosphoribosyl-ATP diphosphatase and phosphoribosyl-AMP cyclohydrolase

Organism: Gossypium hirsutum
Source: MapMan bin assignment (PLAZA 5.0)

Genes assigned to this bin (12):
- Gohir.1Z049352
- Gohir.1Z049452
- Gohir.A09G051200
- Gohir.D01G143966
- Gohir.D01G158300
- Gohir.D02G127900
- Gohir.D04G064100
- Gohir.D09G052300
- Gohir.D11G219700
- Gohir.D11G259201
- Gohir.D12G080201
- Gohir.D13G151200

Identifier: 4.1.1.2.3
Parent bin: Amino acid metabolism > biosynthesis > glutamate family > histidine
